AMP biosynthesis via salvage pathway in Hylemonella gracilis ATCC 19624

Class: Purine metabolism. Proteins placed by automatic annotation (unreviewed entries).

Sub-pathway: AMP from ADP
Step 1 of 1: adenylate kinase (EC 2.7.4.3). Genes: adk (HGR_14119, F3KWI5)
  AMP + ATP = 2 ADP [RHEA:12973]

Sub-pathway: AMP from adenine
Step 1 of 1: adenine phosphoribosyltransferase (EC 2.4.2.7). Genes: apt (HGR_14624, F3KWT6)
  AMP + diphosphate = 5-phospho-alpha-D-ribose 1-diphosphate + adenine [RHEA:16609]
